Glycogen biosynthesis in Corynebacterium pilosum

Class: Glycan biosynthesis. Proteins placed by automatic annotation (unreviewed entries).

Member: glucose-1-phosphate adenylyltransferase (EC 2.7.7.27). Genes: glgC_3 (NCTC11862_01969, A0A376CNY9)
  alpha-D-glucose 1-phosphate + ATP + H(+) = ADP-alpha-D-glucose + diphosphate [RHEA:12120]
Other members. Genes: glgB (NCTC11862_02049, A0A376CQ71)
